Pathway: Pantothenate and CoA biosynthesis - Diabrotica virgifera virgifera (western corn rootworm)
KEGG pathway dvv00770
Organism: Diabrotica virgifera virgifera (western corn rootworm) (Eukaryotes > Animals > Insects > Coleoptera)
Projected from a reference pathway through KEGG orthologs, so not all of it need apply to this organism.
Class: Metabolism > Metabolism of cofactors and vitamins

Coenzyme A biosynthesis, pantothenate => CoA (module M00120, complete in this genome)
1. Pantothenate => D-4'-Phosphopantothenate. ATP + Pantothenate <=> ADP + D-4'-Phosphopantothenate (R03018, EC 2.7.1.33). Catalysed by type II pantothenate kinase: fbl (114325539), 126878948.
2. D-4'-Phosphopantothenate => (R)-4'-Phosphopantothenoyl-L-cysteine. ATP + D-4'-Phosphopantothenate + L-Cysteine <=> AMP + Diphosphate + (R)-4'-Phosphopantothenoyl-L-cysteine (R04230, EC 6.3.2.51). Catalysed by phosphopantothenate---cysteine ligase (ATP): 114333217.
3. (R)-4'-Phosphopantothenoyl-L-cysteine => Pantetheine 4'-phosphate. (R)-4'-Phosphopantothenoyl-L-cysteine <=> Pantetheine 4'-phosphate + CO2 (R03269, EC 4.1.1.36). Catalysed by phosphopantothenoylcysteine decarboxylase: 114330905.
4. Pantetheine 4'-phosphate <=> Dephospho-CoA. ATP + Pantetheine 4'-phosphate <=> Diphosphate + Dephospho-CoA (R03035, EC 2.7.7.3). Catalysed by phosphopantetheine adenylyltransferase / dephospho-CoA kinase: 114329092.
5. Dephospho-CoA => CoA. ATP + Dephospho-CoA <=> ADP + CoA (R00130, EC 2.7.1.24). Catalysed by phosphopantetheine adenylyltransferase / dephospho-CoA kinase: 114329092.

Pyrimidine degradation, uracil => beta-alanine, thymine => 3-aminoisobutanoate (module M00046, complete in this genome)
1. Uracil <=> 5,6-Dihydrouracil. 5,6-Dihydrouracil + NADP+ <=> Uracil + NADPH + H+ (R00978, EC 1.3.1.2). Catalysed by dihydropyrimidine dehydrogenase (NADP+): 114333736, 114333778.
2. 5,6-Dihydrouracil => 3-Ureidopropionate. 5,6-Dihydrouracil + H2O <=> 3-Ureidopropionate (R02269, EC 3.5.2.2). Catalysed by dihydropyrimidinase: CRMP (114327289).
3. 3-Ureidopropionate => beta-Alanine. 3-Ureidopropionate + H2O <=> beta-Alanine + CO2 + Ammonia (R00905, EC 3.5.1.6). Catalysed by beta-ureidopropionase: 114329621, 126881366.
4. New starting compound: Thymine => (R)-5,6-Dihydrothymine. (R)-5,6-Dihydrothymine + NADP+ <=> Thymine + NADPH + H+ (R01415, EC 1.3.1.2). Catalysed by dihydropyrimidine dehydrogenase (NADP+): 114333736, 114333778.
5. (R)-5,6-Dihydrothymine => (R)-3-Ureidoisobutyrate. (R)-5,6-Dihydrothymine + H2O <=> (R)-3-Ureidoisobutyrate (R03055, EC 3.5.2.2). Catalysed by dihydropyrimidinase: CRMP.
6. (R)-3-Ureidoisobutyrate => (R)-3-Amino-2-methylpropanoate. (R)-3-Ureidoisobutyrate + H2O <=> (R)-3-Amino-2-methylpropanoate + CO2 + Ammonia (R04666, EC 3.5.1.6). Catalysed by beta-ureidopropionase: 114329621, 126881366.

Further reactions
  L-Valine <=> 3-Methyl-2-oxobutanoic acid. L-Valine + 2-Oxoglutarate <=> 3-Methyl-2-oxobutanoic acid + L-Glutamate (R01214, EC 2.6.1.42). Catalysed by branched-chain amino acid aminotransferase: Bcat (114329566).
  L-Aspartate => beta-Alanine. L-Aspartate <=> beta-Alanine + CO2 (R00489, EC 4.1.1.11). Catalysed by sulfinoalanine decarboxylase / aspartate 1-decarboxylase: 114338200, b (126886429).
  3-Aminopropanal => beta-Alanine. 3-Aminopropanal + NAD+ + H2O <=> beta-Alanine + NADH + H+ (R00904, EC 1.2.1.3). Catalysed by aldehyde dehydrogenase (NAD+): 114327925, 126888229.
  Pantetheine => Pantetheine 4'-phosphate. ATP + Pantetheine <=> ADP + Pantetheine 4'-phosphate (R02971, EC 2.7.1.33). Catalysed by type II pantothenate kinase: fbl, 126878948.
  N-((R)-Pantothenoyl)-L-cysteine => (R)-4'-Phosphopantothenoyl-L-cysteine. ATP + N-((R)-Pantothenoyl)-L-cysteine <=> ADP + (R)-4'-Phosphopantothenoyl-L-cysteine (R04391, EC 2.7.1.33). Catalysed by type II pantothenate kinase: fbl, 126878948.

Modules complete in this genome
  Pyrimidine degradation, uracil => beta-alanine, thymine => 3-aminoisobutanoate (M00046)
  Coenzyme A biosynthesis, pantothenate => CoA (M00120)
